Glutathione biosynthesis in Pichia membranifaciens

Class: Sulfur metabolism. Proteins placed by automatic annotation (unreviewed entries).

Sub-pathway: glutathione from L-cysteine and L-glutamate
Step 1 of 2: glutamate--cysteine ligase (EC 6.3.2.2). Genes: PMKS-000269 (A0A1Q2YBL1)
  L-cysteine + L-glutamate + ATP = gamma-L-glutamyl-L-cysteine + ADP + phosphate + H(+) [RHEA:13285]
Step 2 of 2: glutathione synthase (EC 6.3.2.3). Genes: PMKS-004151 (A0A1Q2YM76)
  gamma-L-glutamyl-L-cysteine + glycine + ATP = glutathione + ADP + phosphate + H(+) [RHEA:13557]
